Pathway: O-Antigen nucleotide sugar biosynthesis - Drepanopeziza brunnea
KEGG pathway mbe00541
Organism: Drepanopeziza brunnea (Eukaryotes > Fungi > Ascomycetes > Leotiomycetes)
Projected from a reference pathway through KEGG orthologs, so not all of it need apply to this organism.
Class: Metabolism > Glycan biosynthesis and metabolism

[UDP-L-Rha biosynthesis, UDP-Glc => UDP-L-Rha (module M01021, partly present)]
Step 1: UDP-glucose => UDP-4-dehydro-6-deoxy-D-glucose. Reaction R00293. No gene is listed for this step.
Step 2: UDP-4-dehydro-6-deoxy-D-glucose <=> UDP-4-keto-rhamnose (R08704, EC 1.1.1.-, 5.1.3.-). Catalysed by 3,5-epimerase/4-reductase: MBM_09222.
Step 3: UDP-4-keto-rhamnose => UDP-L-rhamnose. UDP-4-keto-rhamnose + NADPH + H+ <=> UDP-L-rhamnose + NADP+ (R08705, EC 1.1.1.-). Catalysed by 3,5-epimerase/4-reductase: MBM_09222.

[Further reactions]
* UDP-glucose => UDP-glucuronate. UDP-glucose + H2O + 2 NAD+ <=> UDP-glucuronate + 2 NADH + 2 H+ (R00286, EC 1.1.1.22). Catalysed by UDPglucose 6-dehydrogenase: MBM_05500.
* D-Mannose 1-phosphate <=> GDP-mannose. GTP + D-Mannose 1-phosphate <=> Diphosphate + GDP-mannose (R00885, EC 2.7.7.13). Catalysed by mannose-1-phosphate guanylyltransferase: MBM_01043, MBM_05167.
* Ferricytochrome b5 => Ferrocytochrome b5. NADH + 2 Ferricytochrome b5 <=> NAD+ + 2 Ferrocytochrome b5 + H+ (R00100, EC 1.6.2.2). Catalysed by cytochrome-b5 reductase: MBM_00419, MBM_03391, MBM_05671.
* D-Glucose 1-phosphate <=> UDP-glucose. UTP + D-Glucose 1-phosphate <=> Diphosphate + UDP-glucose (R00289, EC 2.7.7.9). Catalysed by UTP--glucose-1-phosphate uridylyltransferase: MBM_09963.
* N-Acetyl-alpha-D-glucosamine 1-phosphate => UDP-N-acetyl-alpha-D-glucosamine. UTP + N-Acetyl-alpha-D-glucosamine 1-phosphate <=> Diphosphate + UDP-N-acetyl-alpha-D-glucosamine (R00416, EC 2.7.7.23). Catalysed by UDP-N-acetylglucosamine/UDP-N-acetylgalactosamine diphosphorylase: MBM_03405.
